Lipoprotein biosynthesis (diacylglyceryl transfer) in Microbacterium hydrocarbonoxydans

Class: Protein modification. Proteins placed by automatic annotation (unreviewed entries).

Member: phosphatidylglycerol--prolipoprotein diacylglyceryl transferase (EC 2.5.1.145). Genes: lgt_1 (RS84_02995, A0A0M2HI31), lgt (SAMN04489807_3399, A0A1H4RHK7)
  L-cysteinyl-[prolipoprotein] + a 1,2-diacyl-sn-glycero-3-phospho-(1'-sn-glycerol) = an S-1,2-diacyl-sn-glyceryl-L-cysteinyl-[prolipoprotein] + sn-glycerol 1-phosphate + H(+) [RHEA:56712]
